One subsystem of EMBL GEMs Alkalispirochaeta alkalica DSM 8900, a genome-scale metabolic model of Alkalispirochaeta alkalica DSM 8900: 59 reactions and 98 genes.
The model file names no subsystems; reactions are grouped by the subsystem or pathway that their identifiers have in BiGG, VMH, KEGG or MetaCyc, so a group may be only a fragment of its pathway.

- H+ [extracellular space] + 2-Phosphoglycolate [extracellular space] ⇌ 2-Phosphoglycolate [cytosol] + H+ [cytosol]. 2 Phosphoglycolate transport inout via proton symport, no gene assigned.
- 3'-AMP [extracellular space] + H+ [extracellular space] ⇌ H+ [cytosol] + 3'-AMP [cytosol]. 3  AMP transport inout via proton symport, no gene assigned.
- 3'-cmp [extracellular space] + H+ [extracellular space] ⇌ H+ [cytosol] + 3'-cmp [cytosol]. 3  CMP transport in via proton symport, no gene assigned.
- 3'-GMP [extracellular space] + H+ [extracellular space] ⇌ H+ [cytosol] + 3'-GMP [cytosol]. Guanosine 3  phsophate transport inout via proton symport, no gene assigned.
- 3'-UMP [extracellular space] + H+ [extracellular space] ⇌ H+ [cytosol] + 3'-UMP [cytosol]. 3  UMP transport in via proton symport, no gene assigned.
- 4-Hydroxy-L-threonine [extracellular space] ⇌ 4-Hydroxy-L-threonine [periplasm]. 4-hydroxy-L-threonine transport, no gene assigned.
- ATP [cytosol] + H2O [cytosol] + L-Arabinose [extracellular space] → ADP [cytosol] + L-Arabinose [cytosol] + H+ [cytosol] + Phosphate [cytosol]. L-arabinose transport via ABC system (EC 3.6.3.17), encoded by WP_018526736.1 and WP_083914731.1 and WP_083914735.1.
- L-Arabinose [extracellular space] + H+ [extracellular space] ⇌ L-Arabinose [cytosol] + H+ [cytosol]. L-arabinose transport via proton symport, encoded by WP_018525477.1.
- ATP [cytosol] + Cadmium [cytosol] + H2O [cytosol] → ADP [cytosol] + H+ [cytosol] + Phosphate [cytosol] + Cadmium [extracellular space]. Cadmium transport out via ABC system (EC 3.6.3.46), encoded by WP_018526089.1 or WP_018527055.1.
- Citrate [extracellular space] + Co2+ [extracellular space] + H+ [extracellular space] → Citrate [cytosol] + Co2+ [cytosol] + H+ [cytosol]. Citrate transport in via Co complex, no gene assigned.
- Citrate [extracellular space] + H+ [extracellular space] + Zinc [extracellular space] → Citrate [cytosol] + H+ [cytosol] + Zinc [cytosol]. Citrate transport in via Zn complex, no gene assigned.
- Coenzyme A [extracellular space] ⇌ Coenzyme A [cytosol]. COAt, no gene assigned.
- H+ [extracellular space] + Chromate [cytosol] → H+ [cytosol] + Chromate [extracellular space]. Chromate transport out via proton antiport, encoded by WP_083914748.1.
- Cytosine [extracellular space] + H+ [extracellular space] → Cytosine [cytosol] + H+ [cytosol]. Cytosine transport in via proton symport, encoded by WP_018526133.1.
- H+ [extracellular space] + Dextrin [extracellular space] → H+ [cytosol] + Dextrin [cytosol]. Dextrin transport in via proton symport, no gene assigned.
- ATP [cytosol] + H2O [cytosol] + Fe2+ [extracellular space] → ADP [cytosol] + Fe2+ [cytosol] + H+ [cytosol] + Phosphate [cytosol]. Iron (II) transport via ABC system, encoded by WP_018525550.1 or WP_083914401.1 or (WP_018526086.1 and WP_018526087.1 and WP_018527317.1).
- ATP [cytosol] + H2O [cytosol] + Fe3+ [extracellular space] → ADP [cytosol] + Fe3+ [cytosol] + H+ [cytosol] + Phosphate [cytosol]. Iron (III) transport via ABC system (EC 3.6.3.30), encoded by (WP_018525565.1 and WP_018526625.1 and WP_018527611.1) or (WP_018525565.1 and WP_018527611.1 and WP_018527612.1) or (WP_018526625.1 and WP_018527611.1 and WP_018527613.1) or (WP_018526625.1 and WP_018527611.1 and WP_083914689.1) or (WP_018526625.1 and WP_083914689.1 and WP_094354944.1) or (WP_018527611.1 and WP_018527612.1 and WP_018527613.1) or (WP_018527611.1 and WP_018527612.1 and WP_083914689.1).
- Phosphoenolpyruvate [cytosol] + D-Fructose [extracellular space] → D-Fructose 1-phosphate [cytosol] + Pyruvate [cytosol]. D-fructose transport via PEP:Pyr PTS, encoded by WP_018525052.1 or WP_018526160.1 or (WP_018525052.1 and WP_018527702.1 and WP_026245216.1).
- ATP [cytosol] + H2O [cytosol] + D-Galactose [extracellular space] → ADP [cytosol] + D-Galactose [cytosol] + H+ [cytosol] + Phosphate [cytosol]. D-galactose transport via ABC system (EC 3.6.3.17), encoded by WP_018527737.1 or (WP_018527738.1 and WP_018527739.1 and WP_051075320.1).
- D-Galacturonate [extracellular space] + H+ [extracellular space] ⇌ D-Galacturonate [cytosol] + H+ [cytosol]. D-galacturonate transport via proton symport, reversible, encoded by WP_083914645.1.
- ATP [cytosol] + H2O [cytosol] + D-Glucose [extracellular space] → ADP [cytosol] + D-Glucose [cytosol] + H+ [cytosol] + Phosphate [cytosol]. D-glucose transport via ABC system (EC 3.6.3.17), encoded by WP_018526414.1 and WP_018526450.1 and WP_018526499.1.
- D-Gluconate [extracellular space] + H+ [extracellular space] ⇌ D-Gluconate [cytosol] + H+ [cytosol]. D-gluconate transport via proton symport, reversible, encoded by WP_018526321.1.
- D-Glucuronate [extracellular space] + H+ [extracellular space] ⇌ D-Glucuronate [cytosol] + H+ [cytosol]. D-glucuronate transport via proton symport, reversible, encoded by WP_083914645.1.
- L-Glutamate [extracellular space] + H+ [extracellular space] ⇌ L-Glutamate [cytosol] + H+ [cytosol]. L glutamate transport via proton symport  reversible, encoded by WP_018526233.1.
- ATP [cytosol] + H2O [cytosol] + Glycine betaine [extracellular space] → ADP [cytosol] + Glycine betaine [cytosol] + H+ [cytosol] + Phosphate [cytosol]. Glycine betaine transport via ABC system, encoded by WP_018527684.1 and WP_018527685.1 and WP_026245256.1.
- Glycine betaine [extracellular space] + H+ [extracellular space] ⇌ Glycine betaine [cytosol] + H+ [cytosol]. Glycine betaine transport via proton symport, reversible, encoded by WP_018525592.1 or WP_018525851.1.
- ATP [cytosol] + H2O [cytosol] + Glycerol 3-phosphate [extracellular space] → ADP [cytosol] + Glycerol 3-phosphate [cytosol] + H+ [cytosol] + Phosphate [cytosol]. Sn-Glycerol 3-phosphate transport via ABC system (EC 3.6.3.20), encoded by (WP_018525421.1 and WP_018527835.1 and WP_018527836.1) or (WP_018525061.1 and WP_018525063.1 and WP_018526414.1 and WP_026244851.1).
- H+ [periplasm] + Hexadecanoate (n-C16:0) [periplasm] → H+ [cytosol] + Hexadecanoate (n-C16:0) [cytosol]. Hexadecanoate transport via proton symport, encoded by WP_083915031.1.
- Indole 3 acetaldehyde [cytosol] ⇌ Indole 3 acetaldehyde [extracellular space]. Indoleacetaldehyde transport  extracellular, no gene assigned.
- ATP [cytosol] + H2O [cytosol] + Myo-Inositol [extracellular space] → ADP [cytosol] + H+ [cytosol] + Myo-Inositol [cytosol] + Phosphate [cytosol]. Inositol transport in via ABC transport, encoded by WP_018525996.1 and WP_018525998.1 and WP_018525999.1 and WP_018526000.1.
- H+ [extracellular space] + Myo-Inositol [extracellular space] ⇌ H+ [cytosol] + Myo-Inositol [cytosol]. Inositol transport in via proton symport, no gene assigned.
- Potassium [extracellular space] → Potassium [cytosol]. Potassium transport via uniport (facilitated diffusion), encoded by WP_083914295.1.
- ATP [cytosol] + H2O [cytosol] + Lactose [extracellular space] → ADP [cytosol] + H+ [cytosol] + Lactose [cytosol] + Phosphate [cytosol]. Lactose transport via ABC system (import), encoded by (WP_018525420.1 and WP_018526214.1 and WP_018527340.1) or (WP_018525420.1 and WP_018527837.1 and WP_083914334.1).
- L-Lactate [cytosol] + Sodium [cytosol] + 2 H+ [extracellular space] + L-Malate [extracellular space] → 2 H+ [cytosol] + L-Malate [cytosol] + L-Lactate [extracellular space] + Sodium [extracellular space]. Malate HNa lactate antiporter, no gene assigned.
- ATP [cytosol] + H2O [cytosol] + Maltose [extracellular space] → ADP [cytosol] + H+ [cytosol] + Maltose [cytosol] + Phosphate [cytosol]. Maltose transport via ABC system (EC 3.6.3.19), encoded by (WP_018526073.1 and WP_018526196.1 and WP_018526580.1) or (WP_018526414.1 and WP_018526450.1 and WP_018526499.1).
- ATP [cytosol] + H2O [cytosol] + Maltoheptaose [extracellular space] → ADP [cytosol] + H+ [cytosol] + Maltoheptaose [cytosol] + Phosphate [cytosol]. MALTHPabc, encoded by WP_018526414.1 and WP_018526450.1 and WP_018526499.1.
- H+ [extracellular space] + D-Mannose 1-phosphate [extracellular space] ⇌ H+ [cytosol] + D-Mannose 1-phosphate [cytosol]. MAN1P transport inout via proton symport, no gene assigned.
- ATP [cytosol] + H2O [cytosol] + Mannotetraose [extracellular space] → ADP [cytosol] + H+ [cytosol] + Phosphate [cytosol] + Mannotetraose [cytosol]. Mannotetraose transport via ABC transporter, no gene assigned.
- Magnesium [extracellular space] → Magnesium [cytosol]. Magnesium transport in/out via permease (no H+), encoded by WP_018525797.1 or WP_018527409.1.
- ATP [cytosol] + H2O [cytosol] + Mn2+ [extracellular space] → ADP [cytosol] + H+ [cytosol] + Mn2+ [cytosol] + Phosphate [cytosol]. Manganese transport via ABC system (EC 3.6.3.35), encoded by WP_018527413.1 and WP_018527414.1 and WP_018527415.1 and WP_083914944.1.
- Sodium [cytosol] + 2 H+ [extracellular space] → 2 H+ [cytosol] + Sodium [extracellular space]. Sodium proton antiporter (H:NA is 2), encoded by WP_018527547.1.
- ATP [cytosol] + H2O [cytosol] + Nickel [extracellular space] → ADP [cytosol] + H+ [cytosol] + Nickel [cytosol] + Phosphate [cytosol]. Nickel transport via ABC system (EC 3.6.3.24), no gene assigned.
- H+ [periplasm] + Octadecenoate (n-C18:1) [periplasm] → H+ [cytosol] + Octadecenoate (n-C18:1) [cytosol]. Octadecenoate transport via proton symport, no gene assigned.
- ATP [cytosol] + H2O [cytosol] + Phosphate [extracellular space] → ADP [cytosol] + H+ [cytosol] + 2 Phosphate [cytosol]. Phosphate transport via ABC system (EC 3.6.3.27), encoded by WP_018527746.1 or (WP_018527743.1 and WP_018527745.1 and WP_018527746.1 and WP_083915016.1).
- 3 Sodium [extracellular space] + Phosphate [extracellular space] → 3 Sodium [cytosol] + Phosphate [cytosol]. Phosphate transport in/out via three Na+ symporter, encoded by WP_018526334.1.
- ATP [cytosol] + H2O [cytosol] + L-Proline [extracellular space] → ADP [cytosol] + H+ [cytosol] + Phosphate [cytosol] + L-Proline [cytosol]. L-proline transport via ABC system, encoded by WP_018527684.1 and WP_018527685.1 and WP_026245256.1.
- H+ [extracellular space] + Raffinose [extracellular space] → H+ [cytosol] + Raffinose [cytosol]. Raffinose transport in via proton symport, no gene assigned.
- 3 H+ [cytosol] + Nicotinamide adenine dinucleotide [cytosol] + Ferredoxin (reduced form 4:2) [cytosol] → Nicotinamide adenine dinucleotide - reduced [cytosol] + 2 H+ [extracellular space] + Ferredoxin (oxidized form 4:2) [cytosol]. Ferredoxin:NAD oxidoreductase ( 2 protons traslocation), encoded by WP_018525381.1 and WP_018525382.1 and WP_018525383.1 and WP_018525385.1 and WP_026244898.1 and WP_040587019.1.
- Sulfur [extracellular space] ⇌ Sulfur [cytosol]. Sulfur diffusion, spontaneous (no gene).
- ATP [cytosol] + H2O [cytosol] + Sucrose [periplasm] → ADP [cytosol] + H+ [cytosol] + Phosphate [cytosol] + Sucrose [cytosol]. Sucrose ABC transporter (periplasm), encoded by WP_018525681.1 and WP_018525682.1 and WP_018525683.1 and WP_018526414.1.
- H+ [extracellular space] + Thymine [extracellular space] ⇌ H+ [cytosol] + Thymine [cytosol]. Thymine transport inout via proton symport, no gene assigned.
- ATP [cytosol] + H2O [cytosol] + Trehalose [extracellular space] → ADP [cytosol] + H+ [cytosol] + Phosphate [cytosol] + Trehalose [cytosol]. Trehalose  transport via ABC system, encoded by WP_018526414.1 and WP_018526450.1 and WP_018526499.1.
- H+ [extracellular space] + Tetradecanoate (n-C14:0) [extracellular space] → H+ [cytosol] + Tetradecanoate (n-C14:0) [cytosol]. Tetradecanoate transport via proton symport, no gene assigned.
- H+ [extracellular space] + Uracil [extracellular space] → H+ [cytosol] + Uracil [cytosol]. Uracil transport in via proton symport, encoded by WP_018526960.1.
- ATP [cytosol] + H2O [cytosol] + D-Xylose [extracellular space] → ADP [cytosol] + H+ [cytosol] + Phosphate [cytosol] + D-Xylose [cytosol]. D-xylose transport via ABC system, encoded by (WP_018525788.1 and WP_018527467.1 and WP_026245226.1) or (WP_018526360.1 and WP_018527569.1 and WP_018527844.1) or (WP_018526414.1 and WP_018526450.1 and WP_018526499.1) or (WP_018525489.1 and WP_018526395.1 and WP_018526396.1 and WP_018527265.1 and WP_083914595.1).
- ATP [cytosol] + H2O [cytosol] + Cu2+ [extracellular space] → ADP [cytosol] + Cu2+ [cytosol] + H+ [cytosol] + Phosphate [cytosol]. Copper transport via ABC system (EC 3.6.3.4), no gene assigned.
- ATP [cytosol] + Cu2+ [cytosol] + H2O [cytosol] → ADP [cytosol] + H+ [cytosol] + Phosphate [cytosol] + Cu2+ [extracellular space]. Copper export via ATPase (EC 3.6.3.4), encoded by WP_018525839.1.
- ATP [cytosol] + H2O [cytosol] + D-Ribose [extracellular space] → ADP [cytosol] + H+ [cytosol] + Phosphate [cytosol] + D-Ribose [cytosol]. D-ribose transport via ABC system (EC 3.6.3.17), encoded by (WP_018526414.1 and WP_018526450.1 and WP_018526499.1) or (WP_018526199.1 and WP_018526200.1 and WP_018526201.1 and WP_018527569.1) or (WP_018526199.1 and WP_018526201.1 and WP_018526202.1 and WP_018526203.1).
- ATP [cytosol] + H2O [cytosol] + D-Ribose [cytosol] → ADP [cytosol] + H+ [cytosol] + Phosphate [cytosol] + D-Ribose [extracellular space]. D ribose transport out via ABC system, encoded by WP_018526199.1 and WP_018526201.1 and WP_018526202.1 and WP_018526203.1.

Subsystem: Transport